Proline degradation in Streptococcus mutans GS-5

Genome GCF_000271865.1 (Bacilli); 1 of 2 orthologous groups present.

- AdhE, Succinate-semialdehyde dehydrogenase (COG1012; EC 1.2.1.16): SMUGS5_RS00705 (WP_002267502.1, 889 aa), SMUGS5_RS03070 (WP_002264950.1, 475 aa), SMUGS5_RS09635 (WP_002262430.1, 458 aa)
Not found in this genome: PutA (COG0506)
